Organism: Silicimonas algicola KC90, genome GCF_003970735.1 (Alphaproteobacteria); 1 of 7 orthologous groups of one pathway present.

- DotG, Type IVB secretion/DNA transfer system protein DotG/IcmE, contains pentapeptide repeats (COG1357): EF888_RS02190 (WP_109757245.1, 199 aa)
Not found in this genome: DotC (COG6034), DotD (COG6035), DotE (COG6036), DotF (COG6037), DotH (COG6038), DotN (COG6039)

Pathway or system: Type IVB secretion/DNA transfer system.
